Coenzyme F420 biosynthesis in Gordonia iterans

Class: Cofactor biosynthesis. Proteins placed by automatic annotation (unreviewed entries).

Member: phosphoenolpyruvate guanylyltransferase (EC 2.7.7.105). Genes: cofC (C6V83_14100, A0A2S0KHR4)
  phosphoenolpyruvate + GTP + H(+) = enolpyruvoyl-2-diphospho-5'-guanosine + diphosphate [RHEA:30519]
